Ubiquinone and other terpenoid-quinone biosynthesis in Atopobium vaginae CMW7778A
Subsystem of AGORA2 Atopobium vaginae CMW7778A, a genome-scale metabolic model of Atopobium vaginae CMW7778A, version 2.01. It holds 14 reactions.

1. isochorismate synthase, EC 5.4.99.6
   chorismate <=> Isochorismate  (cytosol)

2. 2 succinyl 6 hydroxy 2 4 cyclohexadiene 1 carboxylate synthase, EC 4.2.99.20, 2.2.1.9
   2-Oxoglutarate + H+ + Isochorismate <=> 2-Succinyl-6-hydroxy-2,4-cyclohexadiene-1-carboxylate + CO2 + Pyruvate  (cytosol)

3. O-succinylbenzoate-CoA synthase, EC 4.2.1.-
   2-Succinyl-6-hydroxy-2,4-cyclohexadiene-1-carboxylate => H2O + o-Succinylbenzoate  (cytosol)

4. o-succinylbenzoate-CoA ligase, EC 6.2.1.26
   ATP + CoA + o-Succinylbenzoate => AMP + Diphosphate + O-Succinylbenzoyl-CoA  (cytosol)

5. naphthoate synthase, EC 4.1.3.36
   O-Succinylbenzoyl-CoA => CoA + 1,4-Dihydroxy-2-naphthoate  (cytosol)

6. 1,4-dihydroxy-2-naphthoate octaprenyltransferase
   1,4-Dihydroxy-2-naphthoate + all-trans-Octaprenyl diphosphate => 2-Demethylmenaquinone 8 + CO2 + H+ + Diphosphate  (cytosol)

7. S-adenosylmethione:2-demthylmenaquinone methyltransferase (menaquinone 8)
   2-Demethylmenaquinone 8 + S-Adenosyl-L-methionine => S-Adenosyl-L-homocysteine + H+ + Menaquinone 8  (cytosol)

8. S-adenosylmethione:2-demthylmenaquinone methyltransferase (menaquinone 7), reversed, EC 2.1.1.163
   S-Adenosyl-L-homocysteine + H+ + Menaquinone 7 => 2-Demethylmenaquinone 7 + S-Adenosyl-L-methionine  (cytosol)

9. 1,4-dihydroxy-2-naphthoate polyprenyltransferase, EC 2.5.1.74
   2-Demethylmenaquinone 7 + CO2 + NADH + Diphosphate => 1,4-Dihydroxy-2-naphthoate + all-trans-Heptaprenyl diphosphate + NAD+  (cytosol)

10. 3-Dimethylubiquinonol 3-methyltransferase, EC 2.1.1.64
   2-Octaprenyl-3-methyl-5-hydroxy-6-methoxy-1,4-benzoquinol + S-Adenosyl-L-methionine => S-Adenosyl-L-homocysteine + H+ + Ubiquinol-8  (cytosol)

11. 2-Octaprenyl-6-methoxy-benzoquinol methylase, EC 2.1.1.201
   2-Octaprenyl-6-methoxy-1,4-benzoquinol + S-Adenosyl-L-methionine => 2-Octaprenyl-3-methyl-6-methoxy- 1,4-benzoquinol + S-Adenosyl-L-homocysteine + H+  (cytosol)

12. 2-Octaprenyl-3-methyl-6-methoxy-1,4-benzoquinol hydroxylase (anaerobic), EC 1.14.13.-
   2-Octaprenyl-3-methyl-6-methoxy- 1,4-benzoquinol + 2 ATP + 3 H2O + NAD+ => 2-Octaprenyl-3-methyl-5-hydroxy-6-methoxy-1,4-benzoquinol + 2 ADP + 3 H+ + NADH + 2 phosphate  (cytosol)

13. 2-octaprenyl-6-methoxyphenol hydroxylase (anaerobic), EC 1.14.13.-
   2-Octaprenyl-6-methoxyphenol + 2 ATP + 3 H2O + NAD+ => 2-Octaprenyl-6-methoxy-1,4-benzoquinol + 2 ADP + 3 H+ + NADH + 2 phosphate  (cytosol)

14. 2-Octaprenylphenol hydroxylase (anaerobic)
   2-Octaprenylphenol + 2 ATP + 3 H2O + NAD+ => 2-Octaprenyl-6-hydroxyphenol + 2 ADP + 3 H+ + NADH + 2 phosphate  (cytosol)